Regulon: LOC107432797 targets
Species: Ziziphus jujuba
Database: PlantRegMap
Product: NAC domain-containing protein 75
Method: promoter scan with the factor's binding motif, no further support

Genes with the motif in their promoter (512):
LOC107416673 LOC107413271 LOC107407879 LOC107425534 LOC107430771 LOC107425678 LOC107420399 LOC107415407 LOC107417902 LOC107422158 LOC107407918 LOC107414705 LOC107408440 LOC107415395 LOC107411015 LOC107415428 LOC107413163 LOC107424000 LOC107415045 LOC107417381 LOC107405929 LOC107418207 LOC107408102 LOC107426773 LOC107423629
LOC107416993 LOC107414520 LOC107429727 LOC107405806 LOC107430364 LOC107403818 LOC107428321 LOC107412189 LOC107407919 LOC107426691 LOC107406226 LOC107420317 LOC107420582 LOC107408436 LOC107410018 LOC107408428 LOC107434479 LOC107416672 LOC107434628 LOC107424036 LOC107430285 LOC107411726 LOC107433731 LOC107411043 LOC107418533
LOC107427118 LOC107407501 LOC107434425 LOC107431825 LOC107407070 LOC107430766 LOC107423014 LOC107409419 LOC107411884 LOC107425782 LOC107403462 LOC107427350 LOC107423164 LOC107413568 LOC107422480 LOC107419984 LOC107427609 LOC107429877 LOC107413134 LOC107434454 LOC107425385 LOC107409921 LOC107409498 LOC107410007 LOC107409772
LOC107415507 LOC107432785 LOC107425393 LOC107433872 LOC107418994 LOC107417839 LOC107425620 LOC107432396 LOC107408270 LOC107435687 TRNAM-CAU LOC107420607 LOC107412372 LOC107422832 LOC107422845 LOC107434277 LOC107427765 LOC107419451 LOC107425577 LOC107420417 LOC107412776 LOC107411271 LOC107429364 LOC107427321 LOC107421922
LOC107413034 LOC107426313 LOC107430237 LOC107413540 LOC107432231 LOC107434572 LOC107423765 LOC107423572 LOC107424689 LOC107417774 LOC107428057 LOC107426453 LOC107425384 LOC107408140 LOC107407832 LOC107405776 LOC107410449 LOC107415078 LOC107412596 LOC107430475 LOC107433153 LOC107432733 LOC107420834 LOC107404402 LOC107412035
LOC107421721 LOC107410446 LOC107422623 LOC107417222 LOC107426920 LOC107415709 LOC107403446 LOC107417201 LOC107422495 LOC107432857 LOC107422765 LOC107421623 LOC107423204 LOC107433357 LOC107416548 LOC107403276 LOC107426379 LOC107414339 LOC107422367 LOC107422459 LOC107413907 LOC107430969 LOC107405534 LOC107428744 LOC107421803
LOC107432115 LOC107413657 LOC107409674 LOC107429661 LOC107404016 LOC107408431 LOC107404512 LOC107424274 LOC107434215 LOC107410996 LOC107418096 LOC107404482 LOC107419745 LOC107415681 LOC107403340 LOC107420579 LOC107420880 LOC107408901 LOC107431634 LOC107434495 LOC107421241 LOC107410960 LOC107421281 LOC107413734 LOC107403713
LOC107414083 LOC107431200 LOC107417371 LOC107424595 LOC107416062 LOC107408499 LOC107405690 LOC107406794 LOC107409507 LOC107420402 LOC107435349 LOC107408529 LOC107411942 LOC107419237 LOC107428353 LOC107405487 LOC107422853 LOC107430728 LOC107412334 LOC107408662 LOC107405504 LOC107424667 LOC107403465 LOC107407247 LOC107408122
LOC107410977 LOC107413864 LOC107434070 LOC107434458 LOC107411270 LOC107424799 LOC107413389 TRNAS-AGA LOC107419173 LOC107416678 LOC107405763 LOC107419491 LOC107424167 LOC107405891 LOC107421748 LOC107434903 LOC107408739 LOC107427205 LOC107429729 LOC107419058 LOC107415589 LOC107410376 LOC107404504 LOC107430168 LOC107435634
LOC107423166 LOC107408245 LOC107431092 LOC107422531 LOC107408585 LOC107424090 LOC107411649 LOC107423875 LOC107405358 LOC107419229 LOC107423409 LOC107404406 LOC107409069 LOC107408236 LOC107422574 LOC107416829 LOC107415343 LOC107421429 LOC107434206 LOC107433231 LOC107435320 LOC107434137 LOC107417285 LOC107417796 LOC107411849
LOC107431526 LOC107416668 LOC107426796 LOC107419945 LOC107425317 LOC107434029 LOC107431304 LOC107425941 LOC107420581 LOC107415284 LOC107426370 LOC107418395 LOC107422478 LOC107426800 LOC107412888 LOC107433732 LOC107430866 LOC107422037 LOC107404248 LOC107419054 LOC107412111 LOC107431956 LOC107414940 LOC107433346 LOC107429401
LOC107422132 LOC107420642 LOC107407549 LOC107408073 LOC107432541 LOC107433040 LOC107426250 LOC107414864 LOC107420671 LOC107435565 LOC107414958 LOC107430770 LOC107431212 LOC107406234 LOC107417956 LOC107427244 LOC107425499 LOC107423704 LOC107412397 LOC107419740 LOC107424548 LOC107430019 LOC107419806 LOC107421308 LOC107433886
LOC107434489 LOC107417823 LOC107431535 LOC107425693 LOC107414003 LOC107431224 LOC107430757 LOC107433587 LOC107422210 LOC107413618 LOC107425825 LOC107410587 LOC107418006 LOC107426867 LOC107426808 LOC107434324 LOC107420643 LOC107434061 LOC107419442 LOC107425953 LOC107434424 LOC107429819 LOC107409393 LOC107415391 LOC107421891
LOC107415826 LOC107435590 LOC107411819 LOC107408683 LOC107406379 LOC107427758 LOC107408082 LOC107408038 LOC107420640 LOC107433729 LOC107431958 LOC107424092 LOC107412947 LOC107412091 LOC107435698 LOC107433274 LOC107420836 LOC107425781 LOC107415262 LOC107412786 LOC107412783 LOC107409773 TRNAN-GUU LOC107434772 LOC107405696
LOC107405863 LOC107420467 LOC107413603 LOC107428663 LOC107433503 LOC107431539 LOC107409690 LOC107415342 LOC107427234 LOC107417932 LOC107435571 LOC107424611 LOC107411091 LOC107408632 LOC107418761 LOC107434690 LOC107429450 LOC107406830 LOC107408250 LOC107405662 LOC107435786 LOC107404286 LOC107423665 LOC107427540 LOC107434997
LOC107423846 LOC107416992 LOC107425514 LOC107428111 LOC107421764 LOC107408827 LOC107424427 LOC107408699 LOC107429857 LOC107432356 LOC107422214 LOC107426880 LOC107429318 LOC107434049 LOC107408414 LOC107430022 LOC107414523 LOC107405081 LOC107406749 LOC107408028 LOC107404412 LOC107418990 LOC107404068 LOC107422238 LOC107427206
LOC107419870 LOC107407245 LOC107406485 LOC107413482 LOC107432818 LOC107418140 LOC107412472 LOC107413646 LOC107406687 LOC107404692 LOC107432827 LOC107404032 LOC107411511 LOC107434595 LOC107404844 LOC107413381 LOC107435803 LOC107409294 LOC107431243 LOC107421868 LOC107427160 LOC107408089 LOC107412875 LOC107415960 LOC107414070
LOC107412522 LOC107418748 LOC107425955 LOC107432557 LOC107411496 LOC107415522 LOC107426297 LOC107422959 LOC107409317 LOC107415399 LOC107430053 LOC107417230 LOC107419180 LOC107412034 LOC107432461 LOC107416967 LOC107426572 LOC107416853 LOC107433223 LOC107410169 LOC107430009 LOC107435580 LOC107419121 LOC107411156 LOC107418981
LOC107416636 LOC107412330 LOC107432828 LOC107434450 LOC107427286 LOC107411174 LOC107432394 LOC107410143 LOC107406764 LOC107433505 LOC107430464 LOC107404197 LOC107416691 LOC107434474 LOC107411048 LOC107428075 LOC107405385 LOC107425305 LOC107408364 LOC107422822 LOC107427261 LOC107404116 LOC107430778 LOC107405272 LOC107404987
LOC107428542 LOC107433117 LOC107414071 LOC107420807 LOC107408749 LOC107406295 LOC107419337 LOC107418200 LOC107434765 LOC107416675 LOC107416385 LOC107427435 LOC107424680 LOC107427744 LOC107427353 LOC107414744 LOC107431005 LOC107428979 LOC107410882 LOC107414605 LOC107406376 LOC107422803 LOC107411258 LOC107408101 LOC107417635
LOC107428071 LOC107429125 LOC107419466 LOC107411921 LOC107403273 LOC107412793 LOC107416642 LOC107408363 LOC107414086 LOC107430067 LOC107414829 LOC107434981
